One subsystem of EMBL GEMs Skermanella aerolata KACC 11604 5416T 32, a genome-scale metabolic model of Skermanella aerolata KACC 11604 5416T 32: 3 reactions and 6 genes.
The model file names no subsystems; reactions are grouped by the subsystem or pathway that their identifiers have in BiGG, VMH, KEGG or MetaCyc, so a group may be only a fragment of its pathway.

- ATP + CoA + Propionate (n-C3:0) => AMP + Propanoyl-CoA + Diphosphate in the cytosol. Acetyl-CoA synthase (propionate) (EC 6.2.1.17), encoded by WP_044427625.1 or WP_044430505.1 or WP_044434147.1 or WP_044436254.1.
- ATP + Bicarbonate + Propanoyl-CoA => ADP + H+ + (S)-Methylmalonyl-CoA + Phosphate in the cytosol. Propionyl-CoA carboxylase (EC 6.4.1.3), encoded by WP_044431012.1.
- CoA + NAD+ + (S)-Methylmalonate semialdehyde => CO2 + NADH + Propanoyl-CoA in the cytosol. (S)-Methylmalonate semialdehyde:NAD+ oxidoreductase (CoA-propanoylating) (EC 1.2.1.27), encoded by WP_044432722.1.

Genes: WP_044427625.1, WP_044430505.1, WP_044434147.1, WP_044436254.1, WP_044432722.1, WP_044431012.1

Subsystem: Propanoate metabolism